AGORA2 Helicobacter pylori 26695: Pyrimidine catabolism
Organism: Helicobacter pylori 26695
3 reactions and 2 genes.
Reactions are grouped by the subsystem they have in other AGORA2 strains.

1. DUTP Diphosphatase, EC 3.6.1.-, 3.6.1.23, 3.6.1.9
   dUTP + Water -> dUMP + proton + Diphosphate  (cytoplasm)
   Genes: 85962.8.peg.897
   Rhea 10251; KEGG R02100; MetaNetX MNXR97822

2. 5-Nucleotidase (dUMP), EC 3.1.3.5, 3.1.3.89
   dUMP + Water -> Deoxyuridine + hydrogenphosphate  (cytoplasm)
   Genes: 85962.8.peg.966
   Rhea 29358; KEGG R02102; MetaNetX MNXR102028

3. 5-Nucleotidase (CMP), EC 3.1.3.5, 3.1.3.91
   CMP + Water -> Cytidine + hydrogenphosphate  (cytoplasm)
   Rhea 29370; KEGG R00511; MetaNetX MNXR102034

Genes: 85962.8.peg.897, 85962.8.peg.966